A KEGG organism pathway
Organism: Malus domestica (apple) (Eukaryotes > Plants > Eudicots > Rose family)
Projected from a reference pathway through KEGG orthologs, so not all of it need apply to this organism.

## Interactions and regulation (reference wiring, genes placed by orthology)
- 103443413 [RAD50] is linked to 103439414 [NBN] (relation type not given).
- 103440997 [BABAM] binds 103413829 [BRE]/103420862 [BRE]/103431640 [BRE] and 103410580 [BRCC3]/103435467 [BRCC3].
- 103427770 [BRCA2] binds 103411169 [SHFM1]/103424514 [SHFM1]/103437737 [SHFM1].

## Genes
- 103404317: polyribonucleotide nucleotidyltransferase 2, mitochondrial [K00962; EC 2.7.7.8]
- 103449351: LOW QUALITY PROTEIN: probable polyribonucleotide nucleotidyltransferase 1, chloroplastic [K00962; EC 2.7.7.8]
- 103453970: probable polyribonucleotide nucleotidyltransferase 1, chloroplastic isoform X1 [K00962; EC 2.7.7.8]
- 103408505: cell division control protein 2 homolog [K02206; EC 2.7.11.22]
- 103420570: cell division control protein 2 homolog isoform X2 [K02206; EC 2.7.11.22]
- 103406063: DNA replication licensing factor MCM7-like [K02210; EC 5.6.2.3]
- 103408168: DNA replication licensing factor MCM7 [K02210; EC 5.6.2.3]
- 103449277: LOW QUALITY PROTEIN: DNA replication licensing factor MCM7 [K02210; EC 5.6.2.3]
- 103428006: DNA polymerase delta subunit 1 [K02327; EC 2.7.7.7]
- 103454327: DNA polymerase delta small subunit isoform X1 [K02328]
- 103430112: DNA polymerase I [K02335; EC 2.7.7.7]
- 103434984: DNA replication licensing factor MCM3 isoform X2 [K02541; EC 5.6.2.3]
- 103445965: DNA replication licensing factor MCM6 [K02542; EC 5.6.2.3]
- 103448178: cell cycle checkpoint protein [K02830; EC 3.1.11.2]
- 103437953: single-stranded DNA-binding protein, mitochondrial [K03111]
- 114820845: single-stranded DNA-binding protein, mitochondrial-like [K03111]
- 103448783: uncharacterized protein LOC103448783 [K03504]
- 114826196: DNA polymerase delta subunit 4 [K03505]
- 103417767: ATP-dependent DNA helicase RecQ [K03654; EC 5.6.2.4]
- 103400890: DNA repair protein RAD51 homolog [K04482]
- 103428334: serine\/threonine-protein kinase ATM isoform X1 [K04728; EC 2.7.11.1]
- 103422174: serine\/threonine-protein kinase ATR [K06640; EC 2.7.11.1]
- 103415925: cell cycle checkpoint protein [K06662]
- 103418083: replication protein A 70 kDa DNA-binding subunit A-like [K07466]
- 103436779: replication protein A 70 kDa DNA-binding subunit E [K07466]
- 103430252: DNA mismatch repair protein MLH1 [K08734]
- 103408170: DNA mismatch repair protein MSH6 [K08737]
- 103427770: protein BREAST CANCER SUSCEPTIBILITY 2 homolog B-like [K08775]
- 103423040: ubiquitin-conjugating enzyme E2 35 [K10580; EC 2.3.2.23]
- 103426096: ubiquitin-conjugating enzyme E2 36-like [K10580; EC 2.3.2.23]
- 103444885: ubiquitin-conjugating enzyme E2 36 [K10580; EC 2.3.2.23]
- 103408982: protein BREAST CANCER SUSCEPTIBILITY 1 homolog [K10683]
- 103409196: BRCA1-associated RING domain protein 1-like [K10683]
- 103435036: protein BREAST CANCER SUSCEPTIBILITY 1 homolog isoform X2 [K10683]
- 103445590: BRCA1-associated RING domain protein 1 [K10683]
- 114825176: protein BREAST CANCER SUSCEPTIBILITY 1 homolog [K10683]
- 114822203: ATP-dependent DNA helicase Q4 [K10730; EC 5.6.2.4]
- 103424257: replication protein A 14 kDa subunit B isoform X1 [K10740]
- 103438958: DNA replication ATP-dependent helicase/nuclease Dna2 [K10742; EC 5.6.2.3, 3.1.-.-]
- 103443413: DNA repair protein RAD50 [K10866; EC 3.6.-.-]
- 103439414: nibrin [K10867]
- 103447829: RAD51-like protein 1 [K10869]
- 114826039: DNA repair protein RAD51 homolog 3-like isoform X1 [K10870]
- 103447752: RAD51-like protein 3 [K10871]
- 103403421: DNA-repair protein XRCC2 [K10879]
- 103431129: DNA repair protein XRCC3 homolog [K10880]
- 103411169: protein DELETION OF SUV3 SUPPRESSOR 1(I)-like [K10881]
- 103424514: protein DELETION OF SUV3 SUPPRESSOR 1(I)-like [K10881]
- 103437737: protein DELETION OF SUV3 SUPPRESSOR 1(I)-like [K10881]
- 103402205: fanconi anemia group M protein [K10896]
- 103433925: werner syndrome ATP-dependent helicase [K10900; EC 5.6.2.4]
- 114822604: HUS1 checkpoint protein [K10903]
- 103409640: RecQ-mediated genome instability protein 1 [K10990]
- 103433915: cell cycle checkpoint control protein RAD9A [K10994; EC 3.1.11.2]
- 103406255: histone H2A [K11251]
- 103408540: histone H2A.1-like [K11251]
- 103408563: histone H2AX-like [K11251]
- 103408817: histone H2A.6-like [K11251]
- 103416426: histone H2A.6 [K11251]
- 103423571: histone H2AX [K11251]
- 103427412: histone H2AX-like [K11251]
- 103427413: histone H2AX [K11251]
- 103427812: histone H2A.6-like [K11251]
- 103429392: histone H2A.6 [K11251]
- 103430469: histone H2A.1-like [K11251]
- 103432223: histone H2A variant 1 [K11251]
- 103447734: LOW QUALITY PROTEIN: histone H2A [K11251]
- 103448453: probable histone H2A variant 3 [K11251]
- 103448921: histone H2A variant 1-like [K11251]
- 103449096: histone H2AX [K11251]
- 103450917: histone H2A.1-like [K11251]
- 103417646: histone H1.2-like [K11275]
- 103451042: histone H1.2-like [K11275]
- 103410580: uncharacterized protein LOC103410580 isoform X1 [K11864; EC 3.4.19.-]
- 103435467: lys-63-specific deubiquitinase BRCC36-like isoform X1 [K11864; EC 3.4.19.-]
- 103413829: BRISC and BRCA1-A complex member 2-like [K12173]
- 103420862: BRISC and BRCA1-A complex member 2-like [K12173]
- 103431640: LOW QUALITY PROTEIN: BRISC and BRCA1-A complex member 2-like [K12173]
- 114822885: ATP-dependent DNA helicase PIF7-like [K15255; EC 5.6.2.3]
- 114822959: uncharacterized protein LOC114822959 [K15255; EC 5.6.2.3]
- 114823698: uncharacterized protein LOC114823698 [K15255; EC 5.6.2.3]
- 114824121: ATP-dependent DNA helicase PIF1-like [K15255; EC 5.6.2.3]
- 114825125: ATP-dependent DNA helicase PIF1-like [K15255; EC 5.6.2.3]
- 139193372: ATP-dependent DNA helicase PIF1 [K15255; EC 5.6.2.3]
- 114826045: holliday junction resolvase GEN1/YEN1 [K15338; EC 3.1.-.-]
- 114822098: fanconi anemia group J protein [K15362; EC 5.6.2.3]
- 103430021: RecQ-mediated genome instability protein 2 [K15365]
- 103440997: uncharacterized protein LOC103440997 [K20776]
- 103448726: E3 SUMO-protein ligase MMS21 isoform X1 [K22756; EC 2.3.2.-]
- 114819147: LOW QUALITY PROTEIN: E3 SUMO-protein ligase MMS21-like [K22756; EC 2.3.2.-]
- 103421447: fidgetin-like protein 1 [K22766; EC 5.6.2.-]
- 103428403: structural maintenance of chromosomes protein 5 [K22803]
- 103439624: structural maintenance of chromosomes protein 6 [K22804]
- 103448161: non-structural maintenance of chromosomes element 1 homolog [K22817; EC 2.3.2.27]
- 103413593: non-structural maintenance of chromosomes element 4 homolog A-like [K22825]
- 103423044: zinc finger SWIM domain-containing protein 7 [K25770]

Name of this pathway: Homologous recombination - Malus domestica (apple)
KEGG pathway mdm03440
Class: Genetic Information Processing > Replication and repair

Homologous recombination (HR) is essential for the accurate repair of DNA double-strand breaks (DSBs), potentially lethal lesions. HR takes place in the late S-G2 phase of the cell cycle and involves the generation of a single-stranded region of DNA, followed by strand invasion, formation of a Holliday junction, DNA synthesis using the intact strand as a template, branch migration and resolution. It is investigated that RecA/Rad51 family proteins play a central role. The breast cancer susceptibility protein Brca2 and the RecQ helicase BLM (Bloom syndrome mutated) are tumor suppressors that maintain genome integrity, at least in part, through HR.
